Organism: Klugiella xanthotipulae. Proteins placed by automatic annotation (unreviewed entries).

Sub-pathway: L-tryptophan from chorismate
Step 2 of 5: anthranilate phosphoribosyltransferase (EC 2.4.2.18). Genes: trpD (FB466_2342, A0A543HSU7)
  N-(5-phospho-beta-D-ribosyl)anthranilate + diphosphate = 5-phospho-alpha-D-ribose 1-diphosphate + anthranilate [RHEA:11768]
Step 4 of 5: indole-3-glycerol-phosphate synthase (EC 4.1.1.48). Genes: trpC (FB466_2277, A0A543HSL4)
  1-(2-carboxyphenylamino)-1-deoxy-D-ribulose 5-phosphate + H(+) = (1S,2R)-1-C-(indol-3-yl)glycerol 3-phosphate + CO2 + H2O [RHEA:23476]
Step 5 of 5: tryptophan synthase (EC 4.2.1.20). Genes: trpB (FB466_2278, A0A543HSL6), trpA (FB466_2279, A0A543HSS4)
  (1S,2R)-1-C-(indol-3-yl)glycerol 3-phosphate + L-serine = D-glyceraldehyde 3-phosphate + L-tryptophan + H2O [RHEA:10532]

Pathway: L-tryptophan biosynthesis (amino-acid biosynthesis) in Klugiella xanthotipulae.
